One subsystem of Path2Models BMID000000142146, a genome-scale metabolic model of Thiomonas sp. (strain 3As): 14 reactions and 9 genes.
The model assigns no subsystems; reactions are grouped by the KEGG pathway of their KEGG reaction, so a group may be only a fragment of its pathway. Arrows are two-way because the pipeline did not curate directions.

1. butanoyl-CoA:acetyl-CoA C-butanoyltransferase, EC 2.3.1.155, 2.3.1.16, 2.3.1.9
   CoA + 3-oxohexanoyl-CoA <-> acetyl-CoA(4-) + butanoyl-CoA  (intracellular)
   Genes: THI_RS07485 or THI_RS15105

2. (S)-hydroxyhexanoyl-CoA:NAD+ oxidoreductase, EC 1.1.1.211, 1.1.1.35
   H(+) + NADH(2-) + 3-oxohexanoyl-CoA <-> (S)-3-hydroxyhexanoyl-CoA + NAD(+)  (intracellular)
   Genes: THI_RS13850

3. (S)-Hydroxyhexanoyl-CoA hydro-lyase, EC 4.2.1.-, 4.2.1.17, 4.2.1.74
   H2O + trans-hex-2-enoyl-CoA <-> (S)-3-hydroxyhexanoyl-CoA  (intracellular)
   Genes: THI_RS01575 or THI_RS02175

4. (S)-hydroxyoctanoyl-CoA:NAD+ oxidoreductase, EC 1.1.1.211, 1.1.1.35
   H(+) + NADH(2-) + 3-oxooctanoyl-CoA <-> (S)-3-hydroxyoctanoyl-CoA + NAD(+)  (intracellular)
   Genes: THI_RS13850

5. (S)-Hydroxyoctanoyl-CoA hydro-lyase, EC 4.2.1.17, 4.2.1.74
   H2O + trans-oct-2-enoyl-CoA <-> (S)-3-hydroxyoctanoyl-CoA  (intracellular)
   Genes: THI_RS01575 or THI_RS02175

6. (S)-hydroxydecanoyl-CoA:NAD+ oxidoreductase, EC 1.1.1.211, 1.1.1.35
   H(+) + NADH(2-) + 3-oxodecanoyl-CoA <-> (S)-3-hydroxydecanoyl-CoA + NAD(+)  (intracellular)
   Genes: THI_RS13850

7. (S)-Hydroxydecanoyl-CoA hydro-lyase, EC 4.2.1.17, 4.2.1.74
   H2O + trans-dec-2-enoyl-CoA <-> (S)-3-hydroxydecanoyl-CoA  (intracellular)
   Genes: THI_RS01575 or THI_RS02175

8. (S)-3-hydroxydodecanoyl-CoA:NAD+ oxidoreductase, EC 1.1.1.211, 1.1.1.35
   H(+) + NADH(2-) + 3-oxolauroyl-CoA <-> (S)-3-hydroxylauroyl-CoA + NAD(+)  (intracellular)
   Genes: THI_RS13850

9. (S)-3-Hydroxydodecanoyl-CoA hydro-lyase, EC 4.2.1.17, 4.2.1.74
   H2O + trans-dodec-2-enoyl-CoA(4-) <-> (S)-3-hydroxylauroyl-CoA  (intracellular)
   Genes: THI_RS01575 or THI_RS02175

10. (S)-3-Hydroxytetradecanoyl-CoA:NAD+ oxidoreductase, EC 1.1.1.211, 1.1.1.35
   H(+) + NADH(2-) + 3-oxotetradecanoyl-CoA <-> (S)-3-hydroxytetradecanoyl-CoA + NAD(+)  (intracellular)
   Genes: THI_RS13850

11. (S)-3-Hydroxytetradecanoyl-CoA hydro-lyase, EC 4.2.1.17, 4.2.1.74
   H2O + trans-tetradec-2-enoyl-CoA <-> (S)-3-hydroxytetradecanoyl-CoA  (intracellular)
   Genes: THI_RS01575 or THI_RS02175

12. (S)-3-Hydroxyhexadecanoyl-CoA:NAD+ oxidoreductase, EC 1.1.1.211, 1.1.1.35
   H(+) + NADH(2-) + 3-oxopalmitoyl-CoA(4-) <-> NAD(+) + (S)-3-hydroxypalmitoyl-CoA  (intracellular)
   Genes: THI_RS13850

13. (S)-3-Hydroxyhexadecanoyl-CoA hydro-lyase, EC 4.2.1.17, 4.2.1.74
   H2O + (E)-hexadec-2-enoyl-CoA <-> (S)-3-hydroxypalmitoyl-CoA  (intracellular)
   Genes: THI_RS01575 or THI_RS02175

14. Palmitoyl-CoA hydrolase, EC 3.1.2.2, 3.1.2.22
   H2O + palmitoyl-CoA <-> H(+) + palmitate + CoA  (intracellular)
   Genes: THI_RS01815 or THI_RS11355 or THI_RS04980 or THI_RS13435

Genes: THI_RS07485, THI_RS15105, THI_RS13850, THI_RS01575, THI_RS02175, THI_RS01815, THI_RS11355, THI_RS04980, THI_RS13435

Subsystem: Fatty acid elongation